Gluconeogenesis in Mannheimia pernigra

Class: Carbohydrate biosynthesis. Proteins placed by automatic annotation (unreviewed entries).

Member: glucose-6-phosphate isomerase (EC 5.3.1.9). Genes: pgi (HV559_09955, A0A7D5DYA5)
  alpha-D-glucose 6-phosphate = beta-D-fructose 6-phosphate [RHEA:11816]
Member: triose-phosphate isomerase (EC 5.3.1.1). Genes: tpiA (HV559_03710, A0A7H8UNF3)
  D-glyceraldehyde 3-phosphate = dihydroxyacetone phosphate [RHEA:18585]
Member: phosphoenolpyruvate carboxykinase (ATP) (EC 4.1.1.49). Genes: pckA (HV559_06550, A0A7D5DX03)
  oxaloacetate + ATP = phosphoenolpyruvate + ADP + CO2 [RHEA:18617]
